# DNA replication - Bifidobacterium longum subsp. longum KACC 91563
KEGG pathway blk03030
Organism: Bifidobacterium longum subsp. longum KACC 91563 (Prokaryotes > Bacteria > Actinomycetota > Bifidobacterium)
Genes are placed on KEGG's reference pathway by orthology. The organism may not use every step.
Class: Genetic Information Processing > Replication and repair

[Genes]
- lig (BLNIAS_00792): lig [K01972; EC 6.5.1.2]
- BLNIAS_01187: hypothetical protein [K02314; EC 5.6.2.3]
- BLNIAS_02522: replicative DNA helicase [K02314; EC 5.6.2.3]
- dnaG (BLNIAS_02090): DNA primase [K02316; EC 2.7.7.101]
- polA (BLNIAS_01841): DNA polymerase I [K02335; EC 2.7.7.7]
- BLNIAS_00909: DNA polymerase III, alpha subunit [K02337; EC 2.7.7.7]
- dnaE (BLNIAS_00940): DNA polymerase III subunit alpha [K02337; EC 2.7.7.7]
- BLNIAS_02827: DNA polymerase III beta subunit [K02338; EC 2.7.7.7]
- holA (BLNIAS_01207): DNA polymerase III subunit delta [K02340; EC 2.7.7.7]
- BLNIAS_02588: DNA polymerase III subunit delta' [K02341; EC 2.7.7.7]
- BLNIAS_00825: exonuclease [K02342; EC 2.7.7.7]
- dnaX2 (BLNIAS_02612): dnax2 [K02343; EC 2.7.7.7]
- ssb2 (BLNIAS_02498): ssb2 [K03111]
- BLNIAS_00344: ribonuclease H [K03469; EC 3.1.26.4]
- rnhB (BLNIAS_02311): ribonuclease HII [K03470; EC 3.1.26.4]
